Pathway: Fluorobenzoate degradation - Humidisolicoccus flavus
KEGG pathway hfa00364
Organism: Humidisolicoccus flavus (Prokaryotes > Bacteria > Actinomycetota > Humidisolicoccus)
Derived from the reference map by orthology, which does not show that the pathway is active here.
Class: Metabolism > Xenobiotics biodegradation and metabolism

[Reactions]
- 5-Fluoromuconolactone => 2-Maleylacetate. 5-Fluoromuconolactone + H2O <=> 2-Maleylacetate + Hydrofluoric acid (R08120, EC 3.1.1.45). Catalysed by carboxymethylenebutenolidase: U2H20_08940.
- 4-Fluoromuconolactone => 2-Maleylacetate. 4-Fluoromuconolactone + H2O <=> 2-Maleylacetate + Hydrofluoric acid (R08121, EC 3.1.1.45). Catalysed by carboxymethylenebutenolidase: U2H20_08940.
